Clusters of the STRING functional association network
Organism: Bdellovibrio bacteriovorus HD100

Mixed, incl. ABC-2 type transporter, and Translation release factor activity, codon specific: BD_RS09710, yadH, yadG, prfC, trhO
Mixed, incl. Gluconokinase activity, and Cell adhesion: BD_RS15410, BD_RS15415, BD_RS15420, BD_RS15425, BD_RS15430
Mixed, incl. Quorum sensing, and Binding-protein-dependent transport system inner membrane component: Bd0354, BD_RS01640, dppA, BD_RS01655, dppC, BD_RS01665, BD_RS01670, dppD, Bd1396, rbpA, BD_RS06350, oppA, Bd2186, BD_RS09995, sohB, appD, appF, appA, appB, appC, BD_RS11465, oppC, oppB, BD_RS15475, BD_RS15480, BD_RS15485, livG, livF, BD_RS15640, gid, livJ
Mixed, incl. Binding-protein-dependent transport system inner membrane component, and Solute-binding protein family 5: Bd0354, BD_RS01640, dppA, BD_RS01655, dppC, BD_RS01665, BD_RS01670, dppD, oppA, Bd2186, BD_RS09995, sohB, appD, appF, appA, appB, appC, BD_RS11465, oppC, oppB
Binding-protein-dependent transport system inner membrane component, and Solute-binding protein family 5: dppA, BD_RS01655, dppC, dppD, oppA, Bd2186, BD_RS09995, sohB, appD, appF, appA, appB, appC, oppC, oppB
Mixed, incl. Solute-binding protein family 5, and Oligopeptide/dipeptide ABC transporter, C-terminal: oppA, appD, appF, appA, appB, appC, oppC, oppB
glutaminyl-tRNA synthase (glutamine-hydrolyzing) activity, and Amidase: gatC, gatA, gatB, asnS, BD_RS12390
Mixed, incl. Leucine binding, and Branched-chain amino acid transport: Bd1396, rbpA, BD_RS06350, BD_RS15475, BD_RS15480, BD_RS15485, livG, livF, BD_RS15640, gid, livJ
Branched-chain amino acid transport, and Leucine binding: BD_RS15475, BD_RS15480, BD_RS15485, livG, livF
Mixed, incl. MnmG, N-terminal domain, and RNA recognition motif domain: Bd1396, rbpA, BD_RS06350, BD_RS15640, gid
Mixed, incl. Outer membrane efflux protein, and Multidrug efflux transporter AcrB TolC docking domain, DN/DC subdomains: BD_RS03245, BD_RS03250, macB, BD_RS03260, Bd0817, BD_RS03740, BD_RS03745, BD_RS03750, BD_RS03755, BD_RS04075, BD_RS04080, BD_RS04085, tolC, acrF, BD_RS04590, BD_RS04595, tolC-2, BD_RS04605, acrD, BD_RS06395, BD_RS06925, BD_RS06930, BD_RS07965, BD_RS07970, BD_RS07975, Bd1750, nolG, BD_RS18260, BD_RS08195, nolG-2, BD_RS08705, Bd1914, BD_RS08710, copA, BD_RS10165, BD_RS10170, BD_RS10175, has, BD_RS10185, pcm, BD_RS13060, BD_RS13070, BD_RS14005, nolG-3, BD_RS14015, BD_RS14020, BD_RS17435, BD_RS17440, linC, BD_RS17450, BD_RS17455, BD_RS17460, BD_RS17465, BD_RS17470
Mixed, incl. Outer membrane efflux protein, and Multidrug efflux transporter AcrB TolC docking domain, DN/DC subdomains: BD_RS03245, BD_RS03250, macB, BD_RS03260, Bd0817, BD_RS03740, BD_RS03745, BD_RS03750, BD_RS03755, BD_RS04075, BD_RS04080, BD_RS04085, tolC, acrF, acrD, BD_RS06395, BD_RS08195, nolG-2, BD_RS08705, Bd1914, BD_RS08710, copA, BD_RS10165, BD_RS10170, BD_RS10175, has, BD_RS10185, BD_RS14005, nolG-3, BD_RS14015, BD_RS14020
Mixed, incl. Outer membrane efflux protein, and Multidrug efflux transporter AcrB TolC docking domain, DN/DC subdomains: BD_RS03245, BD_RS03250, macB, BD_RS03260, BD_RS04075, BD_RS04080, BD_RS04085, tolC, acrF, acrD, BD_RS06395, BD_RS08195, nolG-2, BD_RS08705, Bd1914, BD_RS08710, copA, BD_RS10165, BD_RS10170, BD_RS10175, has, BD_RS10185, BD_RS14005, nolG-3, BD_RS14015, BD_RS14020
Mixed, incl. Outer membrane efflux protein, and Multidrug efflux transporter AcrB TolC docking domain, DN/DC subdomains: BD_RS03245, BD_RS03250, macB, BD_RS03260, tolC, acrD, BD_RS06395, BD_RS08195, nolG-2, copA, BD_RS10165, BD_RS10170, BD_RS10175, has, BD_RS10185, BD_RS14005, nolG-3, BD_RS14015, BD_RS14020
Outer membrane efflux protein, and MMPL family: BD_RS03245, BD_RS03250, macB, tolC, acrD, BD_RS06395, BD_RS08195, nolG-2, has, BD_RS14005, nolG-3, BD_RS14015, BD_RS14020
Outer membrane efflux protein, and Antibiotic resistance: BD_RS03245, BD_RS03250, macB, tolC, acrD, BD_RS06395, has
Mixed, incl. AcrB/AcrD/AcrF family, and Heavy-metal-associated domain: copA, BD_RS10165, BD_RS10170, BD_RS10175, BD_RS10185
Mixed, incl. HlyD family secretion protein, and Coiled coil: Bd0817, BD_RS03740, BD_RS03745, BD_RS03750, BD_RS03755
Mostly uncharacterized, incl. UspA, and RNA ligase activity: BD_RS06925, BD_RS06930, BD_RS07965, BD_RS07970, BD_RS07975, Bd1750, nolG, BD_RS18260, pcm, BD_RS13060, BD_RS13070, BD_RS17435, BD_RS17440, linC, BD_RS17450, BD_RS17455, BD_RS17460, BD_RS17465, BD_RS17470
Mixed, incl. UspA, and carboxyl-O-methyltransferase activity: BD_RS07965, pcm, BD_RS17435, BD_RS17440, linC, BD_RS17450, BD_RS17455, BD_RS17460, BD_RS17465, BD_RS17470
Mixed, incl. UspA, and HlyD family secretion protein: BD_RS17440, linC, BD_RS17455, BD_RS17460, BD_RS17465
Mixed, incl. AcrB/AcrD/AcrF family, and Helix-turn-helix XRE-family like proteins: BD_RS07970, BD_RS07975, Bd1750, nolG, BD_RS18260
Mixed, incl. RNA catabolic process, and Alpha/beta knot methyltransferases: rhlE-3, vacB, engB, spoU, BD_RS05495, pnp, rnhB, rnhA, recG, BD_RS10785, BD_RS13725, rnhA-2, rhlB, rlmH, rsfS, obg, BD_RS17620, cafA
Mixed, incl. Lipoprotein transport, and Protein stabilization: pdxA, surA, ppiC, ppiD, BD_RS00095, BD_RS00125, Bd0028, BD_RS00130, BD_RS01585, rbp-2, BD_RS01595, BD_RS01600, BD_RS01605, mltD, BD_RS05125, BD_RS05130, greB, BD_RS05140, BD_RS05145, lolC, lolD, bamA, ompH, BD_RS08085, lolC2, lolD2, BD_RS14505, BD_RS14510, BD_RS14515, BD_RS16100, rimO, lolA, BD_RS17585, BD_RS17590
Mixed, incl. Lipoprotein transport, and Protein stabilization: pdxA, surA, ppiC, ppiD, BD_RS00095, BD_RS00125, Bd0028, BD_RS00130, mltD, lolC, lolD, bamA, ompH, BD_RS08085, lolC2, lolD2, BD_RS14505, BD_RS14510, BD_RS14515, BD_RS16100, rimO, lolA, BD_RS17585, BD_RS17590
Mixed, incl. Lipoprotein transport, and Surface antigen D15-like: mltD, lolC, lolD, bamA, ompH, BD_RS08085, lolC2, lolD2, BD_RS14505, BD_RS14510, BD_RS14515, BD_RS16100
Lipoprotein transport, and Surface antigen D15-like: lolC, lolD, bamA, ompH, BD_RS08085
Mixed, incl. MacB-like periplasmic core domain, and ABC transporter, lipoprotein release, LolD-like: lolC2, lolD2, BD_RS14505, BD_RS14510, BD_RS14515, BD_RS16100
RNA-DNA hybrid ribonuclease activity, and S1 domain: vacB, pnp, rnhB, rnhA, rnhA-2, rhlB
Peptidyl-prolyl cis-trans isomerase, PpiC-type, and Cobalt ion binding: pdxA, surA, ppiC, ppiD, BD_RS00095
Mixed, incl. Fibronectin type 3 domain, and RNA recognition motif: BD_RS01585, rbp-2, BD_RS01595, BD_RS01600, BD_RS01605, BD_RS05125, BD_RS05130, greB, BD_RS05140, BD_RS05145
Fibronectin type 3 domain, and Transcription elongation factor GreA/GreB: BD_RS05125, BD_RS05130, greB, BD_RS05140, BD_RS05145
Mixed, incl. RNA recognition motif, and SGNH hydrolase superfamily: BD_RS01585, rbp-2, BD_RS01595, BD_RS01600, BD_RS01605
Mixed, incl. Folate biosynthesis, and Queuosine metabolic process: queE, cyaB, BD_RS00385, BD_RS00390, BD_RS00395, BD_RS00400, BD_RS00405, queF, BD_RS00415, BD_RS00420, BD_RS00425, tsaA, trmH, BD_RS07910, ilvE-2, yjeS, BD_RS08465, ygcM, BD_RS08475, Pts, BD_RS09405, BD_RS09410, BD_RS09415, ttcA, BD_RS09480, BD_RS09485, BD_RS09495, BD_RS09510, BD_RS09515, BD_RS09520, BD_RS09525, miaB, BD_RS09535, BD_RS09540, exsB, tgt, queA, BD_RS10230, BD_RS10235, Bd2240, cah, BD_RS10335, BD_RS10915, folE2, phoD-2, folE, BD_RS12885, dcp, ptrB, BD_RS15850, Bd3470, BD_RS15875, BD_RS16200, ybaA
Mixed, incl. Folate biosynthesis, and Queuosine metabolic process: queE, cyaB, BD_RS00385, BD_RS00390, BD_RS00395, BD_RS00400, BD_RS00405, queF, BD_RS00415, BD_RS00420, BD_RS00425, yjeS, BD_RS08465, ygcM, BD_RS08475, Pts, exsB, tgt, queA, BD_RS10230, BD_RS10235, Bd2240, BD_RS10915, folE2, phoD-2, folE, BD_RS16200, ybaA
Queuosine metabolic process, and Cell-cell adhesion: queE, queF, yjeS, ygcM, BD_RS08475, Pts, exsB, tgt, queA, BD_RS10915, folE2, phoD-2, folE, BD_RS16200, ybaA
6-pyruvoyl tetrahydropterin synthase, and GTP cyclohydrolase I activity: ygcM, BD_RS08475, Pts, folE2, folE
Queuosine biosynthesis: queE, queF, yjeS, exsB, tgt, queA
Mixed, incl. Vacuole, and Protein of unknown function DUF333: cyaB, BD_RS00385, BD_RS00390, BD_RS00395, BD_RS00400, BD_RS00405
Mostly uncharacterized, incl. Carbonic anhydrase, and Prolyl oligopeptidase family: tsaA, trmH, BD_RS07910, ilvE-2, BD_RS09405, BD_RS09410, BD_RS09415, ttcA, BD_RS09480, BD_RS09485, BD_RS09495, BD_RS09510, BD_RS09515, BD_RS09520, BD_RS09525, miaB, BD_RS09535, BD_RS09540, cah, BD_RS10335, BD_RS12885, dcp, ptrB, BD_RS15850, Bd3470, BD_RS15875
